Glycine biosynthesis in Bradyrhizobium neotropicale

Class: Amino-acid biosynthesis. Proteins placed by automatic annotation (unreviewed entries).

Sub-pathway: glycine from L-serine
Step 1 of 1: glycine hydroxymethyltransferase (EC 2.1.2.1). Genes: glyA (AXW67_28530, A0A176YNM7)
  (6R)-5,10-methylene-5,6,7,8-tetrahydrofolate + glycine + H2O = (6S)-5,6,7,8-tetrahydrofolate + L-serine [RHEA:15481]
